Fatty acid beta-oxidation in Antrihabitans cavernicola

Class: Lipid metabolism. Proteins placed by automatic annotation (unreviewed entries).

Member: 3-hydroxyacyl-CoA dehydrogenase (EC 1.1.1.35). Genes: FOY51_00710 (A0A5A7SKN3)
  a (3S)-3-hydroxyacyl-CoA + NAD(+) = a 3-oxoacyl-CoA + NADH + H(+) [RHEA:22432]
Other members. Genes: FOY51_00110 (A0A5A7SII8)
